Protein biosynthesis > ribosome biogenesis > large ribosomal subunit (LSU) > LSU proteome > component RPL34
Cenchrus purpureus, MapMan bin assignment (PLAZA 5.0)

Identifier: 17.1.2.1.34
Parent bin: Protein biosynthesis > ribosome biogenesis > large ribosomal subunit (LSU) > LSU proteome

Genes assigned to this bin (9):
GWHGAORA002050, GWHGAORA002089, GWHGAORA008151, GWHGAORA013086, GWHGAORA023988, GWHGAORA035864, GWHGAORA036469, GWHGAORA061901, GWHGAORA064779
